AGORA2 Proteiniphilum acetatigenes DSM 18083: Arginine and proline metabolism
Organism: Proteiniphilum acetatigenes DSM 18083
19 reactions and 16 genes.
Reactions are grouped by the subsystem they have in other AGORA2 strains.

1. 5-deoxyadenosine nuclosidase (5DOAN)
   5-Deoxyadenosine + H2O => 5-deoxyribose + Adenine  (cytoplasm)

2. acetylglutamate kinase (ACGK), EC 2.7.2.8
   N-acetyl-L-glutamate(2-) + ATP => N-acetyl-L-gamma-glutamyl phosphate(3-) + ADP  (cytoplasm)
   Genes: F597_RS0105435

3. acetylornithine transaminase (ACOTA), EC 2.6.1.11
   N(2)-acetyl-L-ornithine + 2-Oxoglutarate <=> 2-acetamido-5-oxopentanoate + L-glutamate  (cytoplasm)
   Genes: F597_RS0105425

4. glutamate 5-kinase (GLU5K), EC 2.7.2.11
   ATP + L-glutamate => ADP + L-Glutamate 5-phosphate  (cytoplasm)
   Genes: F597_RS0107235

5. Glutamate-5-semialdehyde dehydrogenase, reversible (G5SDr), EC 1.2.1.41
   L-Glutamate 5-phosphate + H+ + NADPH <=> L-Glutamate 5-semialdehyde + NADP+ + phosphate  (cytoplasm)
   Genes: F597_RS0107240

6. amidase (AMID), EC 3.5.1.4
   4-Guanidinobutanamide + H2O => 4-Guanidinobutanoate + Ammonium  (cytoplasm)
   Genes: F597_RS0105495

7. amidase (AMID2), EC 3.5.1.4
   H2O + 2-Phenylacetamide => Ammonium + phenylacetate  (cytoplasm)
   Genes: F597_RS0105495

8. amidase (AMID4), EC 3.5.1.4
   Acetamide + H2O => Acetate + Ammonium  (cytoplasm)
   Genes: F597_RS0105495

9. amidase (AMID5), EC 3.5.1.4
   Acrylamide + H2O => acrylate + Ammonium  (cytoplasm)
   Genes: F597_RS0105495

10. Arginine deiminase (ARGDA), EC 3.5.3.6
   L-arginine + H2O => L-citrulline + Ammonium  (cytoplasm)
   Genes: F597_RS0105060

11. arginine decarboxylase (ARGDC), EC 4.1.1.19
   L-arginine + H+ => agmatinium(2+) + CO2  (cytoplasm)
   Genes: F597_RS0107320

12. Agmantine deiminase (AGMD), EC 3.5.3.12
   agmatinium(2+) + H2O => N-Carbamoylputrescine + Ammonium  (cytoplasm)
   Genes: F597_RS0101090

13. Carbamate kinase (CBMKr), EC 2.7.2.2
   ATP + CO2 + Ammonium <=> ADP + Carbamoyl phosphate + 2 H+  (cytoplasm)

14. L-Erythro-4-Hydroxyglutamate:2-Oxoglutarate Aminotransferase (EHGLAT), EC 2.6.1.1
   2-Oxoglutarate + erythro-4-hydroxy-L-glutamate(1-) => 4-hydroxy-2-oxoglutarate(2-) + L-glutamate  (cytoplasm)
   Genes: F597_RS0118370 or F597_RS0115825 or F597_RS0103620 or F597_RS0100755

15. 2-dehydro-3-deoxy-phosphogluconate aldolase (DDPGA), EC 4.1.2.14
   4-hydroxy-2-oxoglutarate(2-) <=> glyoxylate + Pyruvate  (cytoplasm)
   Genes: F597_RS0103145 and F597_RS0103145

16. methylthioadenosine nucleosidase (MTAN), EC 3.2.2.16
   5-Methylthioadenosine + H2O => 5-Methylthio-D-ribose + Adenine  (cytoplasm)
   Genes: F597_RS0101375 and F597_RS0101375

17. ornithine transaminase (ORNTA), EC 2.6.1.13
   2-Oxoglutarate + Ornithine => L-Glutamate 5-semialdehyde + L-glutamate  (cytoplasm)
   Genes: F597_RS0111975

18. L-ProlineNADP+ 5-oxidoreductase (P5CRyr), EC 1.5.1.2
   NADP+ + L-proline <=> 1-Pyrroline-5-carboxylate + 2 H+ + NADPH  (cytoplasm)
   Genes: F597_RS0107230

19. L-ProlineNAD+ 5-Oxidoreductase (PRO1x), EC 1.5.1.2, 1.5.99.8
   NAD+ + L-proline => 1-Pyrroline-5-carboxylate + 2 H+ + NADH  (cytoplasm)
   Genes: F597_RS0107230